Galactose metabolism in [Clostridium] fimetarium

Class: Carbohydrate metabolism. Proteins placed by automatic annotation (unreviewed entries).

Member: galactokinase (EC 2.7.1.6). Genes: galK (SAMN05421659_103282, A0A1I0NPX8)
  alpha-D-galactose + ATP = alpha-D-galactose 1-phosphate + ADP + H(+) [RHEA:13553]
Member: UDP-glucose--hexose-1-phosphate uridylyltransferase (EC 2.7.7.12). Genes: galT (SAMN05421659_103281, A0A1I0NQ79)
  alpha-D-galactose 1-phosphate + UDP-alpha-D-glucose = alpha-D-glucose 1-phosphate + UDP-alpha-D-galactose [RHEA:13989]
Member: UDP-glucose 4-epimerase (EC 5.1.3.2). Genes: SAMN05421659_10483 (A0A1I0P1I3)
  UDP-alpha-D-glucose = UDP-alpha-D-galactose [RHEA:22168]
